Organism: Bacteroides fluxus YIT 12057. Proteins placed by automatic annotation (unreviewed entries).

Member: lipid IVA 3-deoxy-D-manno-octulosonic acid transferase (EC 2.4.99.12). Genes: HMPREF9446_01833 (F3PSX1)
  lipid IVA (E. coli) + CMP-3-deoxy-beta-D-manno-octulosonate = alpha-Kdo-(2->6)-lipid IVA (E. coli) + CMP + H(+) [RHEA:28066]

Pathway: LPS core biosynthesis (bacterial outer membrane biogenesis) in Bacteroides fluxus YIT 12057.
